Riboflavin metabolism in Chlamydophila pecorum E58
Subsystem of EMBL GEMs Chlamydophila pecorum E58, a genome-scale metabolic model of Chlamydophila pecorum E58. It holds 3 reactions and 3 genes.
The model file names no subsystems; reactions are grouped by the subsystem or pathway that their identifiers have in BiGG, VMH, KEGG or MetaCyc, so a group may be only a fragment of its pathway.

1. ACP1 FMN (ACP1_FMN), EC 3.1.3.2
   FMN + H2O -> Phosphate + Riboflavin  (cytosol)
   Genes: surE

2. GTP cyclohydrolase II (GTPCII)
   GTP + 3 H2O -> Formate + 2 H+ + Diphosphate + 2 5 Diamino 6 hydroxy 4 5 phosphoribosylamino pyrimidine  (cytosol)
   Genes: WP_013712265.1

3. Diaminohydroxyphosphoribosylaminopyrimidine deaminase (DHPPDA)
   H+ + H2O + 2 5 Diamino 6 hydroxy 4 5 phosphoribosylamino pyrimidine -> 5-Amino-6-(5'-phosphoribosylamino)uracil + Ammonium  (cytosol)
   Genes: WP_013712266.1

Genes: surE, WP_013712266.1, WP_013712265.1